Iron-sulfur cluster biosynthesis in Shewanella atlantica

Class: Cofactor biosynthesis. Proteins placed by automatic annotation (unreviewed entries).

Member: cysteine desulfurase (EC 2.8.1.7). Genes: iscS (EKG39_21330, A0A431VUC2)
  (sulfur carrier)-H + L-cysteine = (sulfur carrier)-SH + L-alanine [RHEA:43892]
